Vitamin B2 metabolism in Dechlorosoma suillum PS
Subsystem of AGORA2 Dechlorosoma suillum PS, a genome-scale metabolic model of Dechlorosoma suillum PS, version 2.01. It holds 9 reactions and 8 genes.

1. 3,4-Dihydroxy-2-butanone-4-phosphate synthase, EC 4.1.99.12
   D-ribulose 5-phosphate(2-) → 3,4-dihydroxy-2-butanone 4-phosphate + Formate + H+  (cytosol)
   Genes: (DSUI_RS03490 or DSUI_RS03480) and DSUI_RS03480

2. riboflavin synthase, EC 2.5.1.9
   4-(1-D-Ribitylamino)-5-aminouracil + 3,4-dihydroxy-2-butanone 4-phosphate → 6,7-Dimethyl-8-(1-D-ribityl)lumazine + 2 H2O + phosphate  (cytosol)
   Genes: DSUI_RS03475

3. Ferroxidase, EC 1.16.3.1
   4 Fe2+ + 4 H+ + O2 → 4 Fe3+ + 2 H2O  (cytosol)
   Genes: DSUI_RS03970

4. GTP cyclohydrolase II, EC 3.5.4.25
   GTP + 3 H2O → 2,5-Diamino-6-hydroxy-4-(5-phosphoribosylamino)-pyrimidine + Formate + 2 H+ + Diphosphate  (cytosol)
   Genes: DSUI_RS03480 or DSUI_RS03490

5. diaminohydroxyphosphoribosylaminopyrimidine deaminase, EC 3.5.4.26
   2,5-Diamino-6-hydroxy-4-(5-phosphoribosylamino)-pyrimidine + H2O + H+ → 5-Amino-6-(5-phosphoribosylamino)uracil + Ammonium  (cytosol)
   Genes: DSUI_RS06145 and DSUI_RS06145

6. 5-amino-6-(5-phosphoribosylamino)uracil reductase, EC 1.1.1.193
   5-Amino-6-(5-phosphoribosylamino)uracil + H+ + NADPH → 5-Amino-6-(5-phosphoribitylamino)uracil + NADP+  (cytosol)
   Genes: DSUI_RS06145

7. GTP diphosphokinase, EC 2.7.6.5
   ATP + GTP → AMP + Guanosine 3-diphosphate 5-triphosphate + H+  (cytosol)
   Genes: DSUI_RS13795 or DSUI_RS02415

8. Riboflavin Kinase, EC 2.7.1.26
   ATP + Riboflavin → ADP + FMN + H+  (cytosol)
   Genes: DSUI_RS17155 and DSUI_RS17155

9. FMN Adenylyltransferase, EC 2.7.7.2
   ATP + FMN + H+ → FAD + Diphosphate  (cytosol)
   Genes: DSUI_RS17155 and DSUI_RS17155